Organism: Thiothrix eikelboomii. Proteins placed by automatic annotation (unreviewed entries).

Member: aconitate hydratase (EC 4.2.1.3); 2-methylisocitrate dehydratase (EC 4.2.1.99). Genes: SAMN02745130_01727 (A0A1T4WIC3)
  citrate = D-threo-isocitrate [RHEA:10336]
  (2S,3R)-3-hydroxybutane-1,2,3-tricarboxylate = 2-methyl-cis-aconitate + H2O [RHEA:17941]
Member: methylisocitrate lyase (EC 4.1.3.30). Genes: prpB (SAMN02745130_03300, A0A1T4XQE0)
  (2S,3R)-3-hydroxybutane-1,2,3-tricarboxylate = pyruvate + succinate [RHEA:16809]

Pathway: propanoate degradation (organic acid metabolism) in Thiothrix eikelboomii.
